DNA replication in Ornithorhynchus anatinus

Class: Genetic information processing. Proteins placed by automatic annotation (unreviewed entries).

Member: ribonucleoside-diphosphate reductase (EC 1.17.4.1). Genes: RRM1 (F6U4A0)
  a 2'-deoxyribonucleoside 5'-diphosphate + [thioredoxin]-disulfide + H2O = a ribonucleoside 5'-diphosphate + [thioredoxin]-dithiol [RHEA:23252]
